Organism: Homo sapiens
Evidence: text mining, prediction, high-throughput screens or automatic expansion of pathway diagrams; not curated as such by hand

Text-mined or predicted regulation:
Transcription factors without a cited paper, each regulates transcription of [this gene product]: CEBPA, EGR1, HNF4A, MITF, SOX2 [PAZAR, DoRothEA confidence D]

Intercellular roles and location: ecm, extracellular, intracellular, secreted

Target: PODN
Identifier: Q7Z5L7
Protein name: Podocan